β-cubebene biosynthesis

Organism: Setaria italica
Source: SetariaCyc table of 20230103 (computationally predicted pathway/genome database)

Identifier: PWY-6290
Synonyms: β-cubebene biosynthesis
Pathway class: Sesquiterpenoid Biosynthesis
Linked pathways: (2E,6E)-farnesyl diphosphate -> trans, trans-farnesyl diphosphate biosynthesis
Expected taxonomic range: Viridiplantae
Expected taxonomic range: Viridiplantae
References: PMID 18467455

Summary (from the reference record of this pathway):
Cubebenes are sesquiterpenes which have been isolated from a large number of flowering plants and they are commercially important as flavor ingredients in cosmetics and food products. During the history of the isolation and chemical synthesis of cubebenes there has been a confusing nomenclature, until it was finally resolved to be the same compound, namely Ylangene, copaene and cubebenes were classified as cubebenes. The terpene synthase catalyzing betacubebene has been isolated from Magnolia, shown in the above pathway. Magnolia is an ancient evergreen tree and is cultivated for horticultural purposes as well as for the large number of natural products it produces [PMID 18467455]. Studies have also shown that the structural diversity of terpenes in Magnolia may be due to the diversity of terpene synthase (TPS) genes, which in turn diverged either due to loss of introns from an ancestor TPS gene or by gain of introns of progenate TPS genes [PMID 18467455]

Steps:
1. (2E,6E)-farnesyl diphosphate => (-)-β-cubebene + diphosphate (EC 4.2.3.128; RXN-8604)
   enzyme: β-cubebene synthase, encoded by Seita.8G155600

Genes (1): Seita.8G155600
